Carbohydrate-active enzymes of one genome, by CAZy family (locus or protein name [GenBank protein]).
GlycosylTransferases (GT) in 1 proteins

GT2 (1): JM47_01020 [AJQ45216.1]

Together, these records describe Ureaplasma diversum ATCC 49782.